Biotin biosynthesis in Eragrostis curvula

Class: Cofactor biosynthesis. Proteins placed by automatic annotation (unreviewed entries).

Other members. Genes: EJB05_55125 (A0A5J9SKH3), EJB05_47950 (A0A5J9T0N6), EJB05_47952 (A0A5J9T0P5), EJB05_08537 (A0A5J9W2N2)
